Fatty acid biosynthesis in Bacillus thermotolerans

Class: Lipid metabolism. Proteins placed by automatic annotation (unreviewed entries).

Member: beta-ketoacyl-[acyl-carrier-protein] synthase III (EC 2.3.1.180); branched-chain beta-ketoacyl-[acyl-carrier-protein] synthase (EC 2.3.1.300). Genes: fabH (QY95_01370, A0A0F5HTY2)
  malonyl-[ACP] + acetyl-CoA + H(+) = 3-oxobutanoyl-[ACP] + CO2 + CoA [RHEA:12080]
  2-methylpropanoyl-CoA + malonyl-[ACP] + H(+) = 4-methyl-3-oxopentanoyl-[ACP] + CO2 + CoA [RHEA:42268]
  butanoyl-CoA + malonyl-[ACP] + H(+) = 3-oxohexanoyl-[ACP] + CO2 + CoA [RHEA:42248]
  hexanoyl-CoA + malonyl-[ACP] + H(+) = 3-oxooctanoyl-[ACP] + CO2 + CoA [RHEA:42256]
  3-methylbutanoyl-CoA + malonyl-[ACP] + H(+) = 5-methyl-3-oxohexanoyl-[ACP] + CO2 + CoA [RHEA:42272]
  propanoyl-CoA + malonyl-[ACP] + H(+) = 3-oxopentanoyl-[ACP] + CO2 + CoA [RHEA:42244]
  (2S)-2-methylbutanoyl-CoA + malonyl-[ACP] + H(+) = (4S)-4-methyl-3-oxohexanoyl-[ACP] + CO2 + CoA [RHEA:42276]
  heptanoyl-CoA + malonyl-[ACP] + H(+) = 3-oxononanoyl-[ACP] + CO2 + CoA [RHEA:42260]
  pentanoyl-CoA + malonyl-[ACP] + H(+) = 3-oxoheptanoyl-[ACP] + CO2 + CoA [RHEA:42252]
Member: 3-oxoacyl-[acyl-carrier-protein] reductase (EC 1.1.1.100). Genes: QY95_03898 (A0A0F5HWT4), QY95_00174 (A0A0F5IAH5)
  a (3R)-hydroxyacyl-[ACP] + NADP(+) = a 3-oxoacyl-[ACP] + NADPH + H(+) [RHEA:17397]
Member: beta-ketoacyl-[acyl-carrier-protein] synthase I (EC 2.3.1.41); beta-ketoacyl-[acyl-carrier-protein] synthase II (EC 2.3.1.179). Genes: QY95_01369 (A0A0F5I681)
  a fatty acyl-[ACP] + malonyl-[ACP] + H(+) = a 3-oxoacyl-[ACP] + holo-[ACP] + CO2 [RHEA:22836]
  (9Z)-hexadecenoyl-[ACP] + malonyl-[ACP] + H(+) = 3-oxo-(11Z)-octadecenoyl-[ACP] + holo-[ACP] + CO2 [RHEA:55040]
Other members. Genes: QY95_02237 (A0A0F5HU30), acpP (QY95_00175, A0A0F5I9X0), QY95_03063 (A0A0F5IBQ8)
